# Nitrotoluene degradation - Shewanella aegiceratis
KEGG pathway saeg00633
Organism: Shewanella aegiceratis (Prokaryotes > Bacteria > other Gammaproteobacteria > Shewanella)
Projected from a reference pathway through KEGG orthologs, so not all of it need apply to this organism.
Class: Metabolism > Xenobiotics biodegradation and metabolism

## Reactions
  Trinitrotoluene => 4-Hydroxylamino-2,6-dinitrotoluene. Trinitrotoluene + 2 NADPH + 2 H+ <=> 4-Hydroxylamino-2,6-dinitrotoluene + 2 NADP+ + H2O (R08014, EC 1.-.-.-). Catalysed by nitroreductase / dihydropteridine reductase: nfsB (K0H80_03495); N-ethylmaleimide reductase: K0H80_02550.
  Trinitrotoluene => 4-Hydroxylamino-2,6-dinitrotoluene. Trinitrotoluene + 2 NADH + 2 H+ <=> 4-Hydroxylamino-2,6-dinitrotoluene + 2 NAD+ + H2O (R08017, EC 1.-.-.-). Catalysed by nitroreductase / dihydropteridine reductase: nfsB; N-ethylmaleimide reductase: K0H80_02550.
  Trinitrotoluene => 2-Hydroxylamino-4,6-dinitrotoluene. Trinitrotoluene + 2 NADH + 2 H+ <=> 2-Hydroxylamino-4,6-dinitrotoluene + 2 NAD+ + H2O (R08042, EC 1.-.-.-). Catalysed by nitroreductase / dihydropteridine reductase: nfsB; N-ethylmaleimide reductase: K0H80_02550.
